One subsystem of EMBL GEMs Sphaerochaeta coccoides DSM 17374, a genome-scale metabolic model of Sphaerochaeta coccoides DSM 17374: 22 reactions and 17 genes.
The model file names no subsystems; reactions are grouped by the subsystem or pathway that their identifiers have in BiGG, VMH, KEGG or MetaCyc, so a group may be only a fragment of its pathway.

- L-Aspartate + GTP + IMP => N6-(1,2-Dicarboxyethyl)-AMP + GDP + 2 H+ + Phosphate in the cytosol. Adenylosuccinate synthase (EC 6.3.4.4), encoded by WP_013739899.1.
- N6-(1,2-Dicarboxyethyl)-AMP <=> AMP + Fumarate in the cytosol. Adenylsuccinate lyase (EC 4.3.2.2), encoded by WP_013739902.1.
- (S)-2-[5-Amino-1-(5-phospho-D-ribosyl)imidazole-4-carboxamido]succinate <=> 5-Amino-1-(5-Phospho-D-ribosyl)imidazole-4-carboxamide + Fumarate in the cytosol. Adenylosuccinate lyase (EC 4.3.2.2), encoded by WP_013739902.1.
- 10-Formyltetrahydrofolate + 5-Amino-1-(5-Phospho-D-ribosyl)imidazole-4-carboxamide <=> 5-Formamido-1-(5-phospho-D-ribosyl)imidazole-4-carboxamide + 5,6,7,8-Tetrahydrofolate in the cytosol. Phosphoribosylaminoimidazolecarboxamide formyltransferase (EC 2.1.2.3), encoded by WP_013740358.1.
- H2O + IMP <=> 5-Formamido-1-(5-phospho-D-ribosyl)imidazole-4-carboxamide in the cytosol. IMP cyclohydrolase (EC 3.5.4.10), encoded by WP_013740358.1.
- 10-Formyltetrahydrofolate + N1-(5-Phospho-D-ribosyl)glycinamide <=> N2-Formyl-N1-(5-phospho-D-ribosyl)glycinamide + H+ + 5,6,7,8-Tetrahydrofolate in the cytosol. Phosphoribosylglycinamide formyltransferase (EC 2.1.2.2), no gene assigned.
- ATP + N2-Formyl-N1-(5-phospho-D-ribosyl)glycinamide + L-Glutamine + H2O => ADP + 2-(Formamido)-N1-(5-phospho-D-ribosyl)acetamidine + L-Glutamate + H+ + Phosphate in the cytosol. Phosphoribosylformylglycinamidine synthase (EC 6.3.5.3), encoded by WP_013739477.1 or WP_013739479.1.
- ATP + 2-(Formamido)-N1-(5-phospho-D-ribosyl)acetamidine => ADP + 5-amino-1-(5-phospho-D-ribosyl)imidazole + 2 H+ + Phosphate in the cytosol. Phosphoribosylaminoimidazole synthase (EC 6.3.3.1), encoded by WP_013739478.1.
- 5-amino-1-(5-phospho-D-ribosyl)imidazole + ATP + Bicarbonate => 5-phosphoribosyl-5-carboxyaminoimidazole + ADP + H+ + Phosphate in the cytosol. Phosphoribosylaminoimidazole carboxylase (EC 6.3.4.18), encoded by WP_013739481.1.
- 5-amino-1-(5-phospho-D-ribosyl)imidazole-4-carboxylate <=> 5-phosphoribosyl-5-carboxyaminoimidazole in the cytosol. Phosphoribosylaminoimidazole carboxylase (mutase rxn) (EC 5.4.99.18), encoded by WP_013739481.1.
- L-Aspartate + Carbamoyl phosphate => N-Carbamoyl-L-aspartate + H+ + Phosphate in the cytosol. Aspartate carbamoyltransferase (EC 2.1.3.2), encoded by WP_013739646.1.
- (S)-Dihydroorotate + H2O <=> N-Carbamoyl-L-aspartate + H+ in the cytosol. Dihydroorotase (EC 3.5.2.3), encoded by WP_013739642.1.
- ATP + L-Glutamine + H2O + UTP => ADP + CTP + L-Glutamate + 2 H+ + Phosphate in the cytosol. CTP synthase (glutamine) (EC 6.3.4.2), encoded by WP_013740375.1.
- (S)-Dihydroorotate + O2 => Hydrogen peroxide + Orotate in the cytosol. Dihydoorotic acid dehydrogenase  irreversible (EC 1.3.99.11), no gene assigned.
- Orotidine 5'-phosphate + Diphosphate <=> Orotate + 5-Phospho-alpha-D-ribose 1-diphosphate in the cytosol. Orotate phosphoribosyltransferase (EC 2.4.2.10), encoded by WP_013739645.1.
- L-Glutamine + H2O + 5-Phospho-alpha-D-ribose 1-diphosphate => L-Glutamate + Diphosphate + 5-Phospho-beta-D-ribosylamine in the cytosol. Glutamine phosphoribosyldiphosphate amidotransferase (EC 2.4.2.14), encoded by WP_013739482.1.
- ATP + Glycine + 5-Phospho-beta-D-ribosylamine <=> ADP + N1-(5-Phospho-D-ribosyl)glycinamide + H+ + Phosphate in the cytosol. Phosphoribosylglycinamide synthase (EC 6.3.4.13), encoded by WP_013739850.1.
- H2O + IMP + NAD+ => H+ + NADH + Xanthosine 5'-phosphate in the cytosol. IMP dehydrogenase (EC 1.1.1.205), encoded by WP_013739072.1.
- ATP + Ammonium + Xanthosine 5'-phosphate => AMP + GMP + 2 H+ + Diphosphate in the cytosol. GMP synthase (EC 6.3.5.2), encoded by WP_013739925.1.
- ATP + L-Glutamine + H2O + Xanthosine 5'-phosphate => AMP + L-Glutamate + GMP + 2 H+ + Diphosphate in the cytosol. GMP synthase (EC 6.3.5.2), encoded by WP_013739925.1.
- H+ + Orotidine 5'-phosphate => CO2 + UMP in the cytosol. Orotidine-5'-phosphate decarboxylase (EC 4.1.1.23), encoded by WP_013739644.1.
- 5-amino-1-(5-phospho-D-ribosyl)imidazole-4-carboxylate + L-Aspartate + ATP => (S)-2-[5-Amino-1-(5-phospho-D-ribosyl)imidazole-4-carboxamido]succinate + ADP + H+ + Phosphate in the cytosol. Phosphoribosylaminoimidazolesuccinocarboxamide synthase (EC 6.3.2.6), encoded by WP_041395064.1.

Subsystem: Purine and Pyrimidine Biosynthesis